EMBL GEMs Gordonia bronchialis DSM 43247: Glycine, serine and threonine metabolism
Organism: Gordonia bronchialis DSM 43247
3 reactions and 4 genes.
The model file names no subsystems; reactions are grouped by the subsystem or pathway that their identifiers have in BiGG, VMH, KEGG or MetaCyc, so a group may be only a fragment of its pathway.

1. Betaine-aldehyde dehydrogenase (BETALDHx), EC 1.2.1.8
   Betaine aldehyde + H2O + NAD+ => Glycine betaine + 2 H+ + NADH  (cytosol)
   Genes: WP_012832749.1 or WP_012835774.1

2. Glycine-cleavage complex (GCCa), EC 1.4.4.2
   Glycine + H+ + Lipoylprotein => CO2 + S Aminomethyldihydrolipoylprotein  (cytosol)
   Genes: WP_012834509.1

3. SER AL (SER_AL), EC 4.3.1.19
   L-Serine => H+ + Pyruvate + Ammonia  (cytosol)
   Genes: WP_012833578.1